One subsystem of AGORA2 Anaerococcus prevotii ACS 065 V Col13, a genome-scale metabolic model of Anaerococcus prevotii ACS 065 V Col13, version 2.01: 30 reactions and 49 genes.

1. 6-phospho-beta-glucosidase, EC 3.2.1.86
   H2O + Salicin 6-phosphate => 2-(Hydroxymethyl)phenol + D-Glucose 6-phosphate  (cytosol)
   Genes: WP_004834672.1 or WP_004835522.1 or HMPREF9290_RS08280 or HMPREF9290_RS07460 or WP_004835682.1 or HMPREF9290_RS03600

2. alpha-D-Glucose 6-phosphate ketol-isomerase, EC 5.3.1.9
   D-Glucose 6-phosphate <=> beta-D-glucose 6-phosphate  (cytosol)
   Genes: HMPREF9290_RS03815 or WP_004834710.1

3. beta-D-Glucose 6-phosphate ketol-isomerase, EC 5.3.1.9
   beta-D-glucose 6-phosphate <=> D-Fructose 6-phosphate  (cytosol)
   Genes: HMPREF9290_RS03815 or WP_004834710.1

4. Phosphofructokinase, EC 2.7.1.11
   ATP + D-Fructose 6-phosphate => ADP + D-Fructose 1,6-bisphosphate + H+  (cytosol)
   Genes: 879305.3.1162_22.peg

5. Fructose-Bisphosphate Aldolase, EC 4.1.2.13
   D-Fructose 1,6-bisphosphate <=> Dihydroxyacetone phosphate + Glyceraldehyde 3-phosphate  (cytosol)
   Genes: 879305.3.610_5.peg

6. Triose-Phosphate Isomerase, EC 5.3.1.1
   Dihydroxyacetone phosphate <=> Glyceraldehyde 3-phosphate  (cytosol)
   Genes: 879305.3.592_45.peg

7. Glyceraldehyde-3-Phosphate Dehydrogenase, EC 1.2.1.12, 1.2.1.59
   Glyceraldehyde 3-phosphate + NAD+ + phosphate <=> 3-Phospho-D-glyceroyl phosphate + H+ + NADH  (cytosol)
   Genes: 879305.3.594_11.peg

8. Acylphosphatase, EC 3.6.1.7
   3-Phospho-D-glyceroyl phosphate + H2O => 3-Phospho-D-glycerate + H+ + phosphate  (cytosol)
   Genes: HMPREF9290_RS02055

9. Phosphoglycerate Kinase, EC 2.7.2.3
   3-Phospho-D-glycerate + ATP <=> 3-Phospho-D-glyceroyl phosphate + ADP  (cytosol)
   Genes: 879305.3.593_30.peg

10. Phosphoglycerate Mutase, EC 5.4.2.1, 5.4.2.11, 5.4.2.12
   D-Glycerate 2-phosphate <=> 3-Phospho-D-glycerate  (cytosol)
   Genes: 879305.3.909_33.peg

11. Fructose-Bisphosphatase, EC 3.1.3.11
   D-Fructose 1,6-bisphosphate + H2O => D-Fructose 6-phosphate + phosphate  (cytosol)
   Genes: 879305.3.962_9.peg

12. Pyrophosphate--fructose 6-phosphate 1-phosphotransferase, beta subunit (EC 2.7.1.90)
   D-Fructose 6-phosphate + Diphosphate => D-Fructose 1,6-bisphosphate + H+ + phosphate  (cytosol)
   Genes: 879305.3.1628_26.peg

13. Glucose-6-Phosphate Isomerase, EC 5.3.1.9
   D-Glucose 6-phosphate <=> D-Fructose 6-phosphate  (cytosol)
   Genes: 879305.3.763_27.peg

14. Phosphoglucomutase, EC 5.4.2.2, 5.4.2.5, 5.4.2.8
   D-Glucose 1-phosphate <=> D-Glucose 6-phosphate  (cytosol)
   Genes: WP_004834105.1

15. Salicin 6 phosphate glucohydrolase, EC 3.2.1.86
   H2O + Salicin 6-phosphate => 2-(Hydroxymethyl)phenol + beta-D-glucose 6-phosphate  (cytosol)
   Genes: (WP_004834672.1 or WP_004835522.1 or HMPREF9290_RS08280 or WP_004835682.1 or HMPREF9290_RS07460 or HMPREF9290_RS03600) or (WP_004834672.1 or WP_004835522.1 or HMPREF9290_RS08280 or WP_004835682.1 or HMPREF9290_RS07460 or HMPREF9290_RS03600)

16. Arbutin 6-phosphate glucohydrolase, EC 3.2.1.86
   Arbutin 6-phosphate + H2O => D-Glucose 6-phosphate + Hydroquinone  (cytosol)
   Genes: WP_004834672.1 or WP_004835522.1 or HMPREF9290_RS08280 or WP_004835682.1 or HMPREF9290_RS03600 or HMPREF9290_RS07460

17. Arbutin 6-phosphate glucohydrolase, EC 3.2.1.86
   Arbutin 6-phosphate + H2O => beta-D-glucose 6-phosphate + Hydroquinone  (cytosol)
   Genes: (WP_004835522.1 or WP_004834672.1 or WP_004835682.1 or HMPREF9290_RS03600 or HMPREF9290_RS07460 or HMPREF9290_RS08280) or (WP_004835522.1 or WP_004834672.1 or WP_004835682.1 or HMPREF9290_RS03600 or HMPREF9290_RS07460 or HMPREF9290_RS08280)

18. Aldehyde Dehydrogenase (Acetaldehyde, NAD), EC 1.2.1.3, 1.2.1.5
   Acetaldehyde + H2O + NAD+ => Acetate + 2 H+ + NADH  (cytosol)
   Genes: WP_004835291.1 or WP_004833758.1 or HMPREF9290_RS06210 or HMPREF9290_RS00230 or WP_004835363.1

19. 6-phospho-beta-glucosidase, EC 3.2.1.86
   6-Phospho-beta-D-glucosyl-(1,4)-D-glucose + H2O => D-Glucose 6-phosphate + D-glucose  (cytosol)
   Genes: (HMPREF9290_RS08280 or WP_004835682.1 or HMPREF9290_RS07460 or HMPREF9290_RS03600 or WP_004834672.1 or WP_004835522.1) or (HMPREF9290_RS08280 or WP_004835682.1 or HMPREF9290_RS03600 or HMPREF9290_RS07460 or WP_004834672.1 or WP_004835522.1)

20. aldose 1-epimerase (glucose), reversible, EC 5.1.3.3
   beta D-glucose <=> D-glucose  (cytosol)
   Genes: WP_004834798.1 or HMPREF9290_RS06850

21. Hexokinase (D-Glucose:ATP), EC 2.7.1.1, 2.7.1.2
   ATP + D-glucose => ADP + D-Glucose 6-phosphate + H+  (cytosol)
   Genes: WP_004834376.1 or HMPREF9290_RS01775

22. Enolase, EC 4.2.1.11
   D-Glycerate 2-phosphate <=> H2O + Phosphoenolpyruvate  (cytosol)
   Genes: 879305.3.591_3.peg

23. Pyruvate Kinase, EC 2.7.1.40
   ADP + H+ + Phosphoenolpyruvate => ATP + Pyruvate  (cytosol)
   Genes: 879305.3.1161_36.peg

24. L-Lactate Dehydrogenase, EC 1.1.1.27
   L-lactate + NAD+ <=> H+ + NADH + Pyruvate  (cytosol)
   Genes: (WP_004834125.1 or HMPREF9290_RS06560 or HMPREF9290_RS02615 or WP_004835256.1) or (HMPREF9290_RS02615 or WP_004835256.1 or WP_004834125.1 or HMPREF9290_RS06560)

25. Pyruvate,phosphate dikinase., EC 2.7.9.1
   ATP + phosphate + Pyruvate => AMP + H+ + Phosphoenolpyruvate + Diphosphate  (cytosol)
   Genes: WP_004835360.1 or HMPREF9290_RS06610

26. fructose-1-phosphate kinase, EC 2.7.1.56
   ATP + D-Fructose 1-phosphate => ADP + D-Fructose 1,6-bisphosphate + H+  (cytosol)
   Genes: (HMPREF9290_RS00885 or WP_004833956.1 or WP_004833963.1 or HMPREF9290_RS00730) and (WP_004835473.1 or HMPREF9290_RS07410)

27. glucose-1-phosphate adenylyltransferase, EC 2.7.7.27
   ATP + D-Glucose 1-phosphate + H+ => ADP alpha-D-glucoside(2-) + Diphosphate  (cytosol)
   Genes: (WP_004834499.1 or HMPREF9290_RS01645) and HMPREF9290_RS01650

28. ATPD-glucose 6-phosphotransferase, EC 2.7.1.1
   ATP + beta D-glucose => ADP + beta-D-glucose 6-phosphate + H+  (cytosol)
   Genes: HMPREF9290_RS01775 or WP_004834376.1

29. Phosphofructokinase, EC 2.7.1.11
   ATP + D-Tagatose 6-phosphate => ADP + H+ + D-Tagatose 1,6-biphosphate  (cytosol)
   Genes: ((WP_004835473.1 or HMPREF9290_RS07410) and (HMPREF9290_RS00885 or WP_004833956.1 or WP_004833963.1 or HMPREF9290_RS00730)) or (HMPREF9290_RS05850 or WP_004835189.1 or HMPREF9290_RS08270) or WP_004833819.1

30. D-Glyceraldehyde:NAD+ Oxidoreductase Ec:1.2.1.3
   D-Glyceraldehyde + H2O + NAD+ <=> D-glycerate + 2 H+ + NADH  (cytosol)
   Genes: WP_004835291.1 or WP_004833758.1 or WP_004835363.1 or HMPREF9290_RS06210 or HMPREF9290_RS00230

Subsystem: Glycolysis/gluconeogenesis